Organism: Glycine max
Source: SoyCyc table of 20230103 (computationally predicted pathway/genome database)

Reaction steps:
1. L-lysine + 2-oxoglutarate + NADPH + H+ => H2O + NADP+ + L-saccharopine (EC 1.5.1.8)
   enzyme: lysine-ketoglutarate reductase, encoded by Glyma.17G044300, Glyma.13G115500
2. L-saccharopine + H2O + NAD+ => L-glutamate + (S)-2-amino-6-oxohexanoate + NADH + H+ (EC 1.5.1.9)
   enzyme: saccharopine dehydrogenase, encoded by Glyma.17G044300, Glyma.13G115500
3. H2O + (S)-2-amino-6-oxohexanoate + NAD+ => 2 H+ + L-2-aminoadipate + NADH (EC 1.2.1.31)
   no enzyme is linked to this step in the database
4. L-2-aminoadipate + 2-oxoglutarate => L-glutamate + 2-oxoadipate (EC 2.6.1.39)
   no enzyme is linked to this step in the database
5. 2-oxoadipate + NAD+ + coenzyme A => CO2 + NADH + glutaryl-CoA (EC 1.2.1)
   no enzyme is linked to this step in the database
6. glutaryl-CoA + an oxidized electron-transfer flavoprotein + H+ <=> (E)-glutaconyl-CoA + a reduced electron-transfer flavoprotein
   no enzyme is linked to this step in the database
7. (E)-glutaconyl-CoA + H+ => CO2 + crotonyl-CoA (EC 4.1.1.70)
   no enzyme is linked to this step in the database
8. crotonyl-CoA + H2O <=> (3R)-3-hydroxybutanoyl-CoA (EC 4.2.1.55)
   enzyme: 3-hydroxybutyryl-CoA dehydratase, encoded by Glyma.06G019900, Glyma.14G041000, Glyma.14G082800, Glyma.02G275000, Glyma.17G242300, Glyma.04G019600
9. (3R)-3-hydroxybutanoyl-CoA + NAD+ => acetoacetyl-CoA + NADH + H+ (EC 1.1.1.36)
   no enzyme is linked to this step in the database
10. acetoacetyl-CoA + coenzyme A <=> 2 acetyl-CoA (EC 2.3.1.16, 2.3.1.9)
   enzyme: acetyl-CoA acetyltransferase, encoded by Glyma.14G004600, Glyma.07G268550, Glyma.02G308500, Glyma.17G005300

Genes (12): Glyma.17G044300, Glyma.13G115500, Glyma.06G019900, Glyma.14G041000, Glyma.14G082800, Glyma.02G275000, Glyma.17G242300, Glyma.04G019600, Glyma.14G004600, Glyma.07G268550, Glyma.02G308500, Glyma.17G005300

Pathway name: lysine degradation II

Identifier: LYSINE-DEG2-PWY
Synonyms: lysine degradation I
Pathway class: L-lysine Degradation
Evidence in the reference record: experimental
References: PMID 14576281

Summary (from the reference record of this pathway):
In plants, the essential amino acid lysine is catabolized via the alpha-amino adipate pathway. The lysine catabolism pathway is an important route for balancing lysine levels, mostly because high level lysine is toxic to plants. In Arabidopsis, a bifunctional gene encodes the first two enzymes of the pathway, lysine-ketoglutarate reductase (LKR) and saccharopine dehydrogenase (SDH). The LKR/SDH activity was up-regulated by the plant hormone ABA and by sugar starvation which suggested a role of lysine catabolism in the regulation of carbon/nitrogen partitioning [PMID 14576281].
